Pathway: Ascorbate and aldarate metabolism - Waddlia chondrophila
KEGG pathway wch00053
Organism: Waddlia chondrophila (Prokaryotes > Bacteria > Chlamydiota > Waddlia)
The steps and any description are KEGG's general ones. This genome's genes are matched to them by orthology.
Class: Metabolism > Carbohydrate metabolism

UDP-GlcA/GalA biosynthesis, UDP-Glc => UDP-GlcA => UDP-GalA (module M00999, complete in this genome)
1. UDP-glucose => UDP-glucuronate. UDP-glucose + H2O + 2 NAD+ <=> UDP-glucuronate + 2 NADH + 2 H+ (R00286, EC 1.1.1.22). Catalysed by UDPglucose 6-dehydrogenase: ugd (wcw_1168).
2. UDP-glucuronate <=> UDP-D-galacturonate (R01385, EC 5.1.3.6). Catalysed by UDP-glucuronate 4-epimerase: wcaG (wcw_1836).

Compounds on the reference map, across all species
Pyruvate; 2-Oxoglutarate; UDP-glucose; Ascorbate; GDP-mannose; myo-Inositol; UDP-glucuronate; D-Glucuronate; D-Arabinose; D-Xylulose 5-phosphate; L-Arabinose; D-Galacturonate; 2,5-Dioxopentanoate; L-Arabinonate; D-Tagaturonate; UDP-D-galacturonate; 3-Dehydro-L-gulonate; D-Arabinono-1,4-lactone; 5-Dehydro-4-deoxy-D-glucarate; 2-Dehydro-3-deoxy-L-arabinonate; L-Gulonate; D-Glucarate; D-Arabinonate; D-Galactarate; L-Gulono-1,4-lactone; Monodehydroascorbate; L-Ribulose 5-phosphate; L-Arabinono-1,4-lactone; L-Galactono-1,4-lactone; 2-Hydroxy-3-oxopropanoate; Threonate; L-Galactose; GDP-L-galactose; D-Glucuronolactone; beta-D-Glucuronoside; 3-Dehydro-L-threonate; L-xylo-Hexulonolactone; L-Xylulose 5-phosphate; 2-Dehydro-3-deoxy-D-xylonate; 2-Dehydro-3-deoxy-D-glucarate; 1-Phospho-alpha-D-galacturonate; (4R,5S)-4,5,6-Trihydroxy-2,3-dioxohexanoate; D-Glucuronate 1-phosphate; L-Xylonate; L-Lyxonate; Dehydroascorbate; Dehydro-D-arabinono-1,4-lactone; 3-Dehydro-L-gulonate 6-phosphate; L-Gulose; L-Gulose 1-phosphate; GDP-L-gulose; beta-L-Galactose 1-phosphate; L-Galactonate; L-Ascorbate 6-phosphate; D-Galactaro-1,5-lactone; D-Galactaro-1,4-lactone; L-Galactono-1,5-lactone

Modules complete in this genome
  UDP-GlcA/GalA biosynthesis, UDP-Glc => UDP-GlcA => UDP-GalA (M00999)

Related pathways
  Citrate cycle (TCA cycle); Pentose and glucuronate interconversions; Fructose and mannose metabolism; Amino sugar and nucleotide sugar metabolism; Glyoxylate and dicarboxylate metabolism
